Organism: Phlebiopsis gigantea 11061_1 CR5-6. Proteins placed by automatic annotation (unreviewed entries).

Sub-pathway: phosphatidylglycerol from CDP-diacylglycerol
Step 1 of 2: CDP-diacylglycerol--glycerol-3-phosphate 1-phosphatidyltransferase (EC 2.7.8.5). Genes: PHLGIDRAFT_363007 (A0A0C3S9Z2)
  a CDP-1,2-diacyl-sn-glycerol + sn-glycerol 3-phosphate = a 1,2-diacyl-sn-glycero-3-phospho-(1'-sn-glycero-3'-phosphate) + CMP + H(+) [RHEA:12593]

Pathway: phosphatidylglycerol biosynthesis (phospholipid metabolism) in Phlebiopsis gigantea 11061_1 CR5-6.
